L-alanine degradation via dehydrogenase pathway in Spirosoma foliorum

Class: Amino-acid degradation. Proteins placed by automatic annotation (unreviewed entries).

Sub-pathway: NH(3) and pyruvate from L-alanine
Step 1 of 1: alanine dehydrogenase (EC 1.4.1.1). Genes: ald (H3H32_05660, A0A7G5GZY6)
  L-alanine + NAD(+) + H2O = pyruvate + NH4(+) + NADH + H(+) [RHEA:18405]
